# Tyrosine metabolism - Bacteroidales bacterium CF
KEGG pathway bacc00350
Organism: Bacteroidales bacterium CF (Prokaryotes > Bacteria > Bacteroidota > unclassified Bacteroidales)
Genes are placed on KEGG's reference pathway by orthology. The organism may not use every step.
Class: Metabolism > Amino acid metabolism

Reactions
- L-Tyrosine <=> 3-(4-Hydroxyphenyl)pyruvate. L-Tyrosine + 2-Oxoglutarate <=> 3-(4-Hydroxyphenyl)pyruvate + L-Glutamate (R00734, EC 2.6.1.1, 2.6.1.9). Catalysed by aspartate aminotransferase: yugH (BRDCF_p1326); histidinol-phosphate aminotransferase: hisC (BRDCF_p2149).
